Carbohydrate-active enzymes of one genome, by CAZy family (locus or protein name [GenBank protein]).
Glycoside Hydrolases (GH) in 12 proteins; GlycosylTransferases (GT) in 26 proteins; Carbohydrate Esterases (CE) in 2 proteins; Carbohydrate-Binding Modules (CBM) in 4 proteins

GH3
  CHBNIII6_00330 (NagZ) [BBF04348.1]
GH23
  CHBNIII6_02080 (MltC) [BBF04523.1]
  CHBNIII6_06240 (MltF) [BBF04939.1]
  CHBNIII6_01310 (SlT) [BBF04446.1]
GH24
  CHBNIII6_10430 [BBF05358.1]
  CHBNIII6_11910 [BBF05506.1]
GH31
  CHBNIII6_08620 [BBF05177.1]
GH77
  CHBNIII6_12790 (MalQ) [BBF05594.1]
GH102
  CHBNIII6_08250 (MltA) [BBF05140.1]
GHnc
  CHBNIII6_02040 (MltG) [BBF04519.1]
GT2
  CHBNIII6_11450 [BBF05460.1]
  CHBNIII6_15040 [BBF05819.1]
  CHBNIII6_15050 [BBF05820.1]
  CHBNIII6_03390 [BBF04654.1]
GT4
  CHBNIII6_15070 [BBF05822.1]
  CHBNIII6_04560 [BBF04771.1]
GT8
  CHBNIII6_06780 [BBF04993.1]
GT9
  CHBNIII6_17080 (RfaF) [BBF06023.1]
  CHBNIII6_06820 (OpsX) [BBF04997.1]
  CHBNIII6_02970 [BBF04612.1]
GT19
  CHBNIII6_17530 (LpxB) [BBF06068.1]
GT25
  CHBNIII6_15060 [BBF05821.1]
  CHBNIII6_04570 [BBF04772.1]
  CHBNIII6_02150 [BBF04530.1]
  CHBNIII6_04530 (fragment) [BBF04768.1]
  CHBNIII6_01890 [BBF04504.1]
  CHBNIII6_04540 (fragment) [BBF04769.1]
GT28
  CHBNIII6_09220 (MurG) [BBF05237.1]
GT30
  CHBNIII6_03400 (WaaA) [BBF04655.1]
GT42
  CHBNIII6_06160 [BBF04931.1]
GT51
  CHBNIII6_10090 (MrcB) [BBF05324.1]
  CHBNIII6_06510 (MrcA) [BBF04966.1]
  CHBNIII6_01290 (MtgA) [BBF04444.1]
GT52
  CHBNIII6_15080 (LsT) [BBF05823.1]
GT119
  CHBNIII6_09210 (FtsW) [BBF05236.1]
  CHBNIII6_08850 (MrdB) [BBF05200.1]
CE9
  CHBNIII6_16460 (NagA) [BBF05961.1]
CE11
  CHBNIII6_09280 (LpxC) [BBF05243.1]
CBM48+GH13
  CHBNIII6_12800 (GlgB) [BBF05595.1]
  CHBNIII6_12810 (GlgX) [BBF05596.1]
CBM50
  CHBNIII6_02450 (LppB) [BBF04560.1]
CBM50+CBM50
  CHBNIII6_08480 (fragment) [BBF05163.1]

Name of this entry: Haemophilus influenzae CHBN-III-6.